MapMan bin: Cellular respiration > oxidative phosphorylation > NADH dehydrogenase complex > non-core modules > alpha subcomplex > component NDUFA8
Species: Oryza alta
Database: MapMan bin assignment (PLAZA 5.0)
Identifier: 2.4.1.4.1.7
Parent bin: Cellular respiration > oxidative phosphorylation > NADH dehydrogenase complex > non-core modules > alpha subcomplex

Genes assigned to this bin (2):
- GWHGAZTO023540
- GWHGAZTO001964
